A KEGG organism pathway
Organism: Christiangramia salexigens (Prokaryotes > Bacteria > Bacteroidota > Christiangramia)
Projected from a reference pathway through KEGG orthologs, so not all of it need apply to this organism.

## Genes
* LPB144_03105: endonuclease III [K10773; EC 3.2.2.-, 4.2.99.18]
* LPB144_03555: uracil-DNA glycosylase [K03648; EC 3.2.2.27]
* LPB144_09230: A/G-specific adenine glycosylase [K03575; EC 3.2.2.31]
* LPB144_11510: DNA-3-methyladenine glycosylase [K01246; EC 3.2.2.20]
* LPB144_09420: exodeoxyribonuclease III [K01142; EC 3.1.11.2]
* LPB144_08525: DNA polymerase I [K02335; EC 2.7.7.7]
* LPB144_10190: single-stranded-DNA-specific exonuclease RecJ [K07462; EC 3.1.-.-]
* LPB144_00535: DNA ligase (NAD(+)) LigA [K01972; EC 6.5.1.2]

Name of this pathway: Base excision repair - Christiangramia salexigens
KEGG pathway grl03410
Class: Genetic Information Processing > Replication and repair
